A KEGG organism pathway
Organism: Campylobacter californiensis (Prokaryotes > Bacteria > Campylobacterota > Campylobacter)
The steps and any description are KEGG's general ones. This genome's genes are matched to them by orthology.

[Genes]
icd (CCAL_0882): isocitrate dehydrogenase [K00031; EC 1.1.1.42]
CCAL_0096: long-chain-fatty-acid---CoA ligase [K01897; EC 6.2.1.3]
sodB (CCAL_1732): superoxide dismutase, Fe-Mn family [K04564; EC 1.15.1.1]
sodC (CCAL_0984): superoxide dismutase, Cu-Zn family [K04565; EC 1.15.1.1]

The pathway described above: Peroxisome - Campylobacter californiensis
KEGG pathway ccaq04146
Class: Cellular Processes > Transport and catabolism
